Lysine biosynthesis - Paucilactobacillus hokkaidonensis
KEGG pathway lho00300
Organism: Paucilactobacillus hokkaidonensis (Prokaryotes > Bacteria > Bacilli > Paucilactobacillus)
Derived from the reference map by orthology, which does not show that the pathway is active here.
Only part of this genome's gene assignments is listed here.
Class: Metabolism > Amino acid metabolism

## Lysine biosynthesis, acetyl-DAP pathway, aspartate => lysine (module M00525, complete in this genome)
1. L-Aspartate => 4-Phospho-L-aspartate. ATP + L-Aspartate <=> ADP + 4-Phospho-L-aspartate (R00480, EC 2.7.2.4). Catalysed by aspartate kinase: lysC (LOOC260_115480).
2. 4-Phospho-L-aspartate => L-Aspartate 4-semialdehyde. L-Aspartate 4-semialdehyde + Orthophosphate + NADP+ <=> 4-Phospho-L-aspartate + NADPH + H+ (R02291, EC 1.2.1.11). Catalysed by aspartate-semialdehyde dehydrogenase: LOOC260_102000, LOOC260_119760.
3. L-Aspartate 4-semialdehyde => (2S,4S)-4-Hydroxy-2,3,4,5-tetrahydrodipicolinate. L-Aspartate 4-semialdehyde + Pyruvate <=> (2S,4S)-4-Hydroxy-2,3,4,5-tetrahydrodipicolinate + H2O (R10147, EC 4.3.3.7). Catalysed by 4-hydroxy-tetrahydrodipicolinate synthase: LOOC260_113270.
4. (2S,4S)-4-Hydroxy-2,3,4,5-tetrahydrodipicolinate => 2,3,4,5-Tetrahydrodipicolinate. 2,3,4,5-Tetrahydrodipicolinate + NAD+ + H2O <=> (2S,4S)-4-Hydroxy-2,3,4,5-tetrahydrodipicolinate + NADH + H+ (R04198, EC 1.17.1.8). Catalysed by 4-hydroxy-tetrahydrodipicolinate reductase: dapB (LOOC260_111370). Alternatively: 2,3,4,5-Tetrahydrodipicolinate + NADP+ + H2O <=> (2S,4S)-4-Hydroxy-2,3,4,5-tetrahydrodipicolinate + NADPH + H+ (R04199, EC 1.17.1.8). Catalysed by 4-hydroxy-tetrahydrodipicolinate reductase: dapB.
5. 2,3,4,5-Tetrahydrodipicolinate => N-Acetyl-L-2-amino-6-oxopimelate. 2,3,4,5-Tetrahydrodipicolinate + Acetyl-CoA + H2O <=> N-Acetyl-L-2-amino-6-oxopimelate + CoA (R04364, EC 2.3.1.89). Catalysed by tetrahydrodipicolinate N-acetyltransferase: dapD (LOOC260_115160).
6. N-Acetyl-L-2-amino-6-oxopimelate => N6-Acetyl-LL-2,6-diaminoheptanedioate. N6-Acetyl-LL-2,6-diaminoheptanedioate + 2-Oxoglutarate <=> N-Acetyl-L-2-amino-6-oxopimelate + L-Glutamate (R04467, EC 2.6.1.-). Catalysed by aminotransferase: LOOC260_119310.
7. N6-Acetyl-LL-2,6-diaminoheptanedioate <=> LL-2,6-Diaminoheptanedioate. N6-Acetyl-LL-2,6-diaminoheptanedioate + H2O <=> Acetate + LL-2,6-Diaminoheptanedioate (R02733, EC 3.5.1.47). Catalysed by N-acetyldiaminopimelate deacetylase: LOOC260_115150.
8. LL-2,6-Diaminoheptanedioate <=> meso-2,6-Diaminoheptanedioate (R02735, EC 5.1.1.7). Catalysed by diaminopimelate epimerase: dapF (LOOC260_113710).
9. meso-2,6-Diaminoheptanedioate => L-Lysine. meso-2,6-Diaminoheptanedioate <=> L-Lysine + CO2 (R00451, EC 4.1.1.20). Catalysed by diaminopimelate decarboxylase: lysA (LOOC260_110610).

## Lysine biosynthesis, succinyl-DAP pathway, aspartate => lysine (module M00016, partly present)
1. L-Aspartate => 4-Phospho-L-aspartate. Reaction R00480 (lysC), as in step 1 of module M00525.
2. 4-Phospho-L-aspartate => L-Aspartate 4-semialdehyde. Reaction R02291 (LOOC260_102000, LOOC260_119760), as in step 2 of module M00525.
3. L-Aspartate 4-semialdehyde => (2S,4S)-4-Hydroxy-2,3,4,5-tetrahydrodipicolinate. Reaction R10147 (LOOC260_113270), as in step 3 of module M00525.
4. (2S,4S)-4-Hydroxy-2,3,4,5-tetrahydrodipicolinate => 2,3,4,5-Tetrahydrodipicolinate. Reaction R04198 (dapB), as in step 4 of module M00525. Alternatively: Reaction R04199 (dapB), as in step 4 of module M00525.
5. 2,3,4,5-Tetrahydrodipicolinate => N-Succinyl-2-L-amino-6-oxoheptanedioate. Reaction R04365.
6. N-Succinyl-2-L-amino-6-oxoheptanedioate <=> N-Succinyl-LL-2,6-diaminoheptanedioate. N-Succinyl-LL-2,6-diaminoheptanedioate + 2-Oxoglutarate <=> N-Succinyl-2-L-amino-6-oxoheptanedioate + L-Glutamate (R04475, EC 2.6.1.17). Catalysed by acetylornithine/N-succinyldiaminopimelate aminotransferase: argD (LOOC260_100340).
7. N-Succinyl-LL-2,6-diaminoheptanedioate => LL-2,6-Diaminoheptanedioate. N-Succinyl-LL-2,6-diaminoheptanedioate + H2O <=> Succinate + LL-2,6-Diaminoheptanedioate (R02734, EC 3.5.1.18). Catalysed by succinyl-diaminopimelate desuccinylase: LOOC260_120580.
8. LL-2,6-Diaminoheptanedioate <=> meso-2,6-Diaminoheptanedioate. Reaction R02735 (dapF), as in step 8 of module M00525.
9. meso-2,6-Diaminoheptanedioate => L-Lysine. Reaction R00451 (lysA), as in step 9 of module M00525.

## Further reactions
  meso-2,6-Diaminoheptanedioate => UDP-N-acetylmuramoyl-L-alanyl-gamma-D-glutamyl-meso-2,6-diaminopimelate. ATP + UDP-N-acetylmuramoyl-L-alanyl-D-glutamate + meso-2,6-Diaminoheptanedioate <=> ADP + Orthophosphate + UDP-N-acetylmuramoyl-L-alanyl-gamma-D-glutamyl-meso-2,6-diaminopimelate (R02788, EC 6.3.2.13). Catalysed by UDP-N-acetylmuramoyl-L-alanyl-D-glutamate--2,6-diaminopimelate ligase: murE (LOOC260_122610).
  UDP-N-acetylmuramoyl-L-alanyl-gamma-D-glutamyl-meso-2,6-diaminopimelate => UDP-N-acetylmuramoyl-L-alanyl-D-glutamyl-6-carboxy-L-lysyl-D-alanyl-D-alanine. ATP + UDP-N-acetylmuramoyl-L-alanyl-gamma-D-glutamyl-meso-2,6-diaminopimelate + D-Alanyl-D-alanine <=> ADP + Orthophosphate + UDP-N-acetylmuramoyl-L-alanyl-D-glutamyl-6-carboxy-L-lysyl-D-alanyl-D-alanine (R04617, EC 6.3.2.10). Catalysed by UDP-N-acetylmuramoyl-tripeptide--D-alanyl-D-alanine ligase: LOOC260_103940.
  L-Homoserine <=> L-Aspartate 4-semialdehyde. L-Homoserine + NAD+ <=> L-Aspartate 4-semialdehyde + NADH + H+ (R01773, EC 1.1.1.3). Catalysed by homoserine dehydrogenase: LOOC260_119510.
  L-Homoserine <=> L-Aspartate 4-semialdehyde. L-Homoserine + NADP+ <=> L-Aspartate 4-semialdehyde + NADPH + H+ (R01775, EC 1.1.1.3). Catalysed by homoserine dehydrogenase: LOOC260_119510.

## Modules complete in this genome
  Lysine biosynthesis, acetyl-DAP pathway, aspartate => lysine (M00525)
